Glycolysis in Peterkaempfera bronchialis

Class: Carbohydrate degradation. Proteins placed by automatic annotation (unreviewed entries).

Sub-pathway: D-glyceraldehyde 3-phosphate and glycerone phosphate from D-glucose
Step 2 of 4: glucose-6-phosphate isomerase (EC 5.3.1.9). Genes: pgi (C7M71_023480, A0A345T1R7)
  alpha-D-glucose 6-phosphate = beta-D-fructose 6-phosphate [RHEA:11816]
Step 3 of 4: diphosphate--fructose-6-phosphate 1-phosphotransferase (EC 2.7.1.90). Genes: pfp (C7M71_006385, A0A345STS2)
  beta-D-fructose 6-phosphate + diphosphate = beta-D-fructose 1,6-bisphosphate + phosphate + H(+) [RHEA:13613]
Step 3 of 4: 6-phosphofructokinase (EC 2.7.1.11). Genes: pfkA (C7M71_001845, A0A345SRQ2)
  beta-D-fructose 6-phosphate + ATP = beta-D-fructose 1,6-bisphosphate + ADP + H(+) [RHEA:16109]
Step 4 of 4: fructose-bisphosphate aldolase (EC 4.1.2.13). Genes: C7M71_014325 (A0A345SXH8)
  beta-D-fructose 1,6-bisphosphate = D-glyceraldehyde 3-phosphate + dihydroxyacetone phosphate [RHEA:14729]

Sub-pathway: D-glyceraldehyde 3-phosphate from glycerone phosphate
Step 1 of 1: triose-phosphate isomerase (EC 5.3.1.1). Genes: tpiA (C7M71_023460, A0A345T1R3)
  D-glyceraldehyde 3-phosphate = dihydroxyacetone phosphate [RHEA:18585]

Sub-pathway: pyruvate from D-glyceraldehyde 3-phosphate
Step 2 of 5: phosphoglycerate kinase (EC 2.7.2.3). Genes: pgk (C7M71_023455, A0A345T1R2)
  (2R)-3-phosphoglycerate + ATP = (2R)-3-phospho-glyceroyl phosphate + ADP [RHEA:14801]
Step 3 of 5: phosphoglycerate mutase (2,3-diphosphoglycerate-dependent) (EC 5.4.2.11); phosphoglycerate mutase (2,3-diphosphoglycerate-independent) (EC 5.4.2.12). Genes: gpmA (C7M71_013270, A0A345SX14)
  (2R)-2-phosphoglycerate = (2R)-3-phosphoglycerate [RHEA:15901]
Step 4 of 5: phosphopyruvate hydratase (EC 4.2.1.11). Genes: eno (C7M71_019020, A0A345SZN7), eno (C7M71_030160, A0A345T4V6)
  (2R)-2-phosphoglycerate = phosphoenolpyruvate + H2O [RHEA:10164]
Step 5 of 5: pyruvate kinase (EC 2.7.1.40). Genes: pyk (C7M71_005785, A0A345STH5), pyk (C7M71_020960, A0A345T0K8)
  pyruvate + ATP = phosphoenolpyruvate + ADP + H(+) [RHEA:18157]

Not placed at a step:
Other members. Genes: eno (C7M71_026895, A0A345T6T5)
